Abscisic acid homeostasis

Organism: Setaria viridis
Source: Plant Reactome R-SVI-9608520; GO: abscisic acid homeostasis (GO:1902265)

Inferred computationally, by protein orthology, from the curated rice pathway; names of forms and residue numbers follow that pathway's proteins.

Part of: Hormone signaling, transport, and metabolism
Child pathways:
- Abscisic acid biosynthesis

Participating genes (sub-pathways included) (12): LOC117836229, LOC117836315, LOC117838061, LOC117838076, LOC117838077, LOC117839666, LOC117843294, LOC117843295, LOC117843615, LOC117845465, LOC117847658, SEVIR_9G060800v2